Fanconi anemia pathway - Limulus polyphemus (Atlantic horseshoe crab)
KEGG pathway lpol03460
Organism: Limulus polyphemus (Atlantic horseshoe crab) (Eukaryotes > Animals > other Arthropods > Chelicerates)
The steps and any description are KEGG's general ones. This genome's genes are matched to them by orthology.
Class: Genetic Information Processing > Replication and repair

The Fanconi anemia pathway is required for the efficient repair of damaged DNA, especially interstrand cross-links (ICLs). DNA ICL is directly recognized by FANCM and associated proteins, that recruit the FA core complex. The FA core complex monoubiquitinates FANCD2 and FANCI. The monoubiquitinated FANCD2/FANCI becomes an active form and interacts with a series of DNA repair proteins and facilitates downstream repair pathways. Fanconi anemia is caused by mutations in one of at least 13 FA genes and is characterized by congenital growth abnormalities, bone marrow failure and cancer predisposition.

Interactions and regulation (reference wiring, genes placed by orthology):
* Key: -> activation, -| inhibition, => induced expression, =| repressed expression, --- binding, -+- dissociation, ..> indirect effect, -/- lost interaction, ... state change.
* 106469946 [WDR48] -| Fancl
* 106471701 [FAAP24] --- 106463532 [TELO2]
* The complex of Fancl + 106472111 [UBE2T] + 106466845 [APITD1]/106463243 [STRA13] + 106471701 [FAAP24] + 106460723 [HES1] group (106460723 [HES1], 106464058 [HES1], 106464316 [HES1], 106464317 [HES1], 106465004 [HES1], 106473230 [HES1], 106477074 [HES1], 106478229 [HES1], 106478230 [HES1]) ubiquitinates 106467692 [FANCI] and Fancd2
* Fancd2 -> 106461064 [FAN1]
* 106461064 [FAN1] -> Mlh1
* the complex of 111088149 [RMI1] + 106461327 [RMI2] + Top3alpha --- RPA2/RPA3
* 106460671 [BRIP1] -> Mlh1

Genes:
* 106471701: Fanconi anemia core complex-associated protein 24-like isoform X1 [K10898]
* 106466845: centromere protein S-like [K11511]
* 106463243: centromere protein X-like [K15360]
* 106463532: telomere length regulation protein TEL2 homolog isoform X1 [K11137]
* 106460723: transcription factor HES-4-A-like [K06054]
* 106464058: transcription factor HES-4-B-like [K06054]
* 106464316: protein hairy-like [K06054]
* 106464317: transcription factor HES-4-like [K06054]
* 106465004: protein hairy-like [K06054]
* 106473230: protein hairy-like [K06054]
* 106477074: transcription factor HES-4-A-like [K06054]
* 106478229: uncharacterized protein LOC106478229 [K06054]
* 106478230: transcription factor HES-4-A-like isoform X1 [K06054]
* Fancl (111088222): E3 ubiquitin-protein ligase FANCL-like isoform X1 [K10606; EC 2.3.2.27]
* 106469946: WD repeat-containing protein 48-like [K15361]
* 106472111: ubiquitin-conjugating enzyme E2 T-like [K13960; EC 2.3.2.23]
* 106467692: Fanconi anemia group I protein-like [K10895]
* Fancd2 (106464417): Fanconi anemia group D2 protein-like [K10891]
* 106458843: DNA repair protein RAD51 homolog 3-like [K10870]
* spn-A (106467664): DNA repair protein RAD51 homolog A isoform X2 [K04482]
* 106460671: Fanconi anemia group J protein-like [K15362; EC 5.6.2.3]
* 106461064: fanconi-associated nuclease 1-like [K15363; EC 3.1.21.-, 3.1.4.1]
* Mlh1 (106458921): DNA mismatch repair protein Mlh1-like isoform X1 [K08734]
* 106469070: DNA polymerase kappa-like isoform X1 [K03511; EC 2.7.7.7]
* 106471644: DNA polymerase nu-like isoform X1 [K16618; EC 2.7.7.7]
* 111088149: recQ-mediated genome instability protein 1-like [K10990]
* 106461327: uncharacterized protein LOC106461327 isoform X1 [K15365]
* Top3alpha (106464725): DNA topoisomerase 3-alpha-like [K03165; EC 5.6.2.1]
* RPA2 (106463257): replication protein A 32 kDa subunit-like [K10739]
* RPA3 (106461521): replication protein A 14 kDa subunit-like [K10740]
* mms4 (106470883): crossover junction endonuclease EME1-like isoform X1 [K10882; EC 3.1.22.-]
* mei-9 (106461331): DNA repair endonuclease XPF-like [K10848; EC 3.1.-.-]
* slx1 (106461349): structure-specific endonuclease subunit slx1-like [K15078; EC 3.6.1.-]
